# RNA degradation - Acidocella sp. MX-AZ03
KEGG pathway acim03018
Organism: Acidocella sp. MX-AZ03 (Prokaryotes > Bacteria > Alphaproteobacteria > Acidocella)
Derived from the reference map by orthology, which does not show that the pathway is active here.
Class: Genetic Information Processing > Folding, sorting and degradation

## Genes
  GT370_06830: RNA pyrophosphohydrolase [K08311; EC 3.6.1.-]
  eno (GT370_01750): phosphopyruvate hydratase [K01689; EC 4.2.1.11]
  pnp (GT370_03770): polyribonucleotide nucleotidyltransferase [K00962; EC 2.7.7.8]
  GT370_06890: DEAD/DEAH box helicase [K11927; EC 5.6.2.7]
  rnr (GT370_04000): ribonuclease R [K12573; EC 3.1.13.1]
  GT370_11295: DEAD/DEAH box helicase [K05592; EC 5.6.2.7]
  dnaK (GT370_00615): molecular chaperone DnaK [K04043]
  groL (GT370_13375): chaperonin GroEL [K04077; EC 5.6.1.7]
  hfq (GT370_02430): RNA chaperone Hfq [K03666]
  GT370_11485: RNA degradosome polyphosphate kinase [K00937; EC 2.7.4.1]
  GT370_15490: CCA tRNA nucleotidyltransferase [K00970; EC 2.7.7.19]
